# Notch signaling pathway - Anopheles coluzzii
KEGG pathway acoz04330
Organism: Anopheles coluzzii (Eukaryotes > Animals > Insects > Diptera)
The steps and any description are KEGG's general ones. This genome's genes are matched to them by orthology.
Only part of this genome's gene assignments is listed here.
Class: Environmental Information Processing > Signal transduction

[Interactions and regulation (reference wiring, genes placed by orthology)]
  120949945 [FNG] activates and inhibits N.
  N activates dx.
  N is linked to Su(H) via Notch intracellular domain.
  Su(H) binds Bx42.
  Su(H) induces expression of Hey.
  Delta activates N.
  Ser activates and inhibits N.
  Tace activates N.
  numb inhibits N.
  The complex of aph-1 + Psn + pen-2 + Nct activates N.
  The complex of nej/Gcn5 + mam activates Su(H).
  dsh inhibits N.
  120954681 [SPEN] inhibits Su(H).
  The complex of HDAC1 + CtBP + H inhibits Su(H).
  The complex of HDAC1 + H inhibits Su(H).
  The complex of HDAC1 + 120949630 [CIR] inhibits Su(H).
  120950802 [ATXN1] inhibits Su(H).

[Genes]
  dsh (120948806): segment polarity protein dishevelled [K02353]
  N (120961045): Notch 1 [K02599]
  CtBP (120952783): C-terminal binding protein [K04496; EC 1.1.1.428]
  nej (120953861): histone acetyltransferase p300 isoform X1 [K04498; EC 2.3.1.48]
  Psn (120949575): presenilin homolog isoform X1 [K04505; EC 3.4.23.-]
  120949945: fringe glycosyltransferase [K05948; EC 2.4.1.222]
  Delta (120957194): delta [K06051]
  Ser (120948665): protein serrate [K06052]
  Su(H) (120957281): recombining binding protein suppressor of hairless [K06053]
  numb (120954759): numb [K06057]
  dx (120955439): deltex [K06058; EC 2.3.2.27]
  Tace (120949087): ADAM 17-like protease [K06059; EC 3.4.24.86]
  mam (120956974): mastermind [K06061]
  Gcn5 (120949171): histone acetyltransferase [K06062; EC 2.3.1.48]
  Bx42 (120952117): SNW domain-containing protein 1 [K06063]
  H (120961732): hairless [K06064]
  120949630: CBF1 interacting corepressor [K06066]
  HDAC1 (120953183): histone deacetylase 1/2 [K06067; EC 3.5.1.98]
  pen-2 (120955877): presenilin enhancer 2 [K06170]
  Nct (120951838): nicastrin [K06171]
  aph-1 (120955356): gamma-secretase subunit APH-1 [K06172]
  Hey (120951906): hairy/enhancer-of-split related with YRPW motif protein [K09091]
  120950802: ataxin-1 [K23616]
  120954681: protein split ends-like isoform X1 [K25100]
